L-arginine biosynthesis in Caballeronia insecticola

Class: Amino-acid biosynthesis. Proteins placed by automatic annotation (unreviewed entries).

Sub-pathway: N(2)-acetyl-L-ornithine from L-glutamate
Step 1 of 4: amino-acid N-acetyltransferase (EC 2.3.1.1). Genes: argA (BRPE64_ACDS09920, R4WV18)
  L-glutamate + acetyl-CoA = N-acetyl-L-glutamate + CoA + H(+) [RHEA:24292]
Step 1 of 4: amino-acid N-acetyltransferase (EC 2.3.1.1); glutamate N-acetyltransferase (EC 2.3.1.35). Genes: argJ (BRPE64_ACDS24070, R4WY73)
  L-glutamate + acetyl-CoA = N-acetyl-L-glutamate + CoA + H(+) [RHEA:24292]
  N(2)-acetyl-L-ornithine + L-glutamate = N-acetyl-L-glutamate + L-ornithine [RHEA:15349]
Step 2 of 4: acetylglutamate kinase (EC 2.7.2.8). Genes: argB (BRPE64_ACDS00560, R4WLW1)
  N-acetyl-L-glutamate + ATP = N-acetyl-L-glutamyl 5-phosphate + ADP [RHEA:14629]
Step 3 of 4: N-acetyl-gamma-glutamyl-phosphate reductase (EC 1.2.1.38). Genes: argC (BRPE64_ACDS26250, R4WJ54), argC (BRPE64_CCDS03530, R4X200)
  N-acetyl-L-glutamate 5-semialdehyde + phosphate + NADP(+) = N-acetyl-L-glutamyl 5-phosphate + NADPH + H(+) [RHEA:21588]
Step 4 of 4: acetylornithine transaminase (EC 2.6.1.11). Genes: argD (BRPE64_ACDS06000, R4WFP2), argD (BRPE64_ACDS10840, R4WG78)
  N(2)-acetyl-L-ornithine + 2-oxoglutarate = N-acetyl-L-glutamate 5-semialdehyde + L-glutamate [RHEA:18049]

Sub-pathway: carbamoyl phosphate from bicarbonate
Step 1 of 1: carbamoyl-phosphate synthase (glutamine-hydrolyzing) (EC 6.3.5.5). Genes: carA (BRPE64_ACDS19380, R4WZ85)
  hydrogencarbonate + L-glutamine + 2 ATP + H2O = carbamoyl phosphate + L-glutamate + 2 ADP + phosphate + 2 H(+) [RHEA:18633]
  L-glutamine + H2O = L-glutamate + NH4(+) [RHEA:15889]
Step 1 of 1: carbamoyl-phosphate synthase (glutamine-hydrolyzing) (EC 6.3.5.5); carbamoyl-phosphate synthase (ammonia) (EC 6.3.4.16). Genes: carB (BRPE64_ACDS19370, R4WXE6)
  hydrogencarbonate + L-glutamine + 2 ATP + H2O = carbamoyl phosphate + L-glutamate + 2 ADP + phosphate + 2 H(+) [RHEA:18633]
  hydrogencarbonate + NH4(+) + 2 ATP = carbamoyl phosphate + 2 ADP + phosphate + 2 H(+) [RHEA:18029]

Sub-pathway: L-arginine from L-ornithine and carbamoyl phosphate
Step 1 of 3: ornithine carbamoyltransferase (EC 2.1.3.3). Genes: BRPE64_ACDS22530 (R4WZR5)
  carbamoyl phosphate + L-ornithine = L-citrulline + phosphate + H(+) [RHEA:19513]
Step 2 of 3: argininosuccinate synthase (EC 6.3.4.5). Genes: argG (BRPE64_ACDS22540, R4WI50)
  L-citrulline + L-aspartate + ATP = 2-(N(omega)-L-arginino)succinate + AMP + diphosphate + H(+) [RHEA:10932]
Step 3 of 3: argininosuccinate lyase (EC 4.3.2.1). Genes: argH (BRPE64_ACDS06800, R4WFS8)
  2-(N(omega)-L-arginino)succinate = fumarate + L-arginine [RHEA:24020]
